Pathway: Mycolic acid biosynthesis - Brevibacterium spongiae
KEGG pathway bspo00074
Organism: Brevibacterium spongiae (Prokaryotes > Bacteria > Actinomycetota > Brevibacterium)
Genes are placed on KEGG's reference pathway by orthology. The organism may not use every step.
Class: Metabolism > Lipid metabolism

[Reactions]
  Acetyl-CoA => Malonyl-CoA. ATP + Acetyl-CoA + HCO3- <=> ADP + Orthophosphate + Malonyl-CoA (R00742, EC 6.4.1.2). Catalysed by acetyl-CoA/propionyl-CoA/long-chain acyl-CoA carboxylase, biotin carboxylase, biotin carboxyl carrier protein: L1F31_07350, L1F31_12915.
  Malonyl-CoA + Acyl-carrier protein => Malonyl-[acyl-carrier protein]. Malonyl-CoA + Acyl-carrier protein <=> CoA + Malonyl-[acyl-carrier protein] (R01626, EC 2.3.1.39). Catalysed by [acyl-carrier-protein] S-malonyltransferase: L1F31_08970.
  Long-chain trans-2-enoyl-[acyl-carrier protein] => Long-chain acyl-[acyl-carrier protein]. Long-chain acyl-[acyl-carrier protein] + NAD+ <=> Long-chain trans-2-enoyl-[acyl-carrier protein] + NADH + H+ (R13261, EC 1.3.1.118). Catalysed by meromycolic acid enoyl-[acyl-carrier protein] reductase: fabI (L1F31_09760).
  Very-long-chain trans-2-enoyl-[acyl-carrier protein] => Very-long-chain acyl-[acyl-carrier protein]. Very-long-chain acyl-[acyl-carrier protein] + NAD+ <=> Very-long-chain trans-2-enoyl-[acyl-carrier protein] + NADH + H+ (R13265, EC 1.3.1.118). Catalysed by meromycolic acid enoyl-[acyl-carrier protein] reductase: fabI.
  Ultra-long-chain mono-unsaturated trans-2-enoyl-[acyl-carrier protein] => Ultra-long-chain mono-unsaturated acyl-[acyl-carrier protein]. Ultra-long-chain mono-unsaturated acyl-[acyl-carrier protein] + NAD+ <=> Ultra-long-chain mono-unsaturated trans-2-enoyl-[acyl-carrier protein] + NADH + H+ (R13269, EC 1.3.1.118). Catalysed by meromycolic acid enoyl-[acyl-carrier protein] reductase: fabI.
  Ultra-long-chain di-unsaturated trans-2-enoyl-[acyl-carrier protein] => Ultra-long-chain di-unsaturated acyl-[acyl-carrier protein]. Ultra-long-chain di-unsaturated acyl-[acyl-carrier protein] + NAD+ <=> Ultra-long-chain di-unsaturated trans-2-enoyl-[acyl-carrier protein] + NADH + H+ (R13273, EC 1.3.1.118). Catalysed by meromycolic acid enoyl-[acyl-carrier protein] reductase: fabI.
  Very-long-chain acyl-CoA => Very-long-chain alpha-carboxyacyl-CoA. ATP + Very-long-chain acyl-CoA + HCO3- <=> ADP + Orthophosphate + Very-long-chain alpha-carboxyacyl-CoA (R13256, EC 6.4.1.-). Catalysed by acetyl-CoA/propionyl-CoA/long-chain acyl-CoA carboxylase, biotin carboxylase, biotin carboxyl carrier protein: L1F31_07350, L1F31_12915; propionyl-CoA/long-chain acyl-CoA carboxylase carboxyl transferase subunit: L1F31_07055.
  Apo-[acyl-carrier protein] => Acyl-carrier protein. CoA + Apo-[acyl-carrier protein] <=> Adenosine 3',5'-bisphosphate + Acyl-carrier protein (R01625, EC 2.7.8.7). Catalysed by holo-[acyl-carrier protein] synthase: L1F31_13600.

[Other genes on the map]
  L1F31_08960: acyl carrier protein [K02078]
